Pentose phosphate pathway in Corynebacterium urealyticum DSM 7109
Subsystem of EMBL GEMs Corynebacterium urealyticum DSM 7109, a genome-scale metabolic model of Corynebacterium urealyticum DSM 7109. It holds 9 reactions and 7 genes.
The model file names no subsystems; reactions are grouped by the subsystem or pathway that their identifiers have in BiGG, VMH, KEGG or MetaCyc, so a group may be only a fragment of its pathway.

reaction | equation | compartment | EC | gene rule | PMID
Beta-D-Glucose-6-phosphate NADP+ 1-oxoreductase | NADP+ + Beta D glucose 6 phosphate => 6-phospho-D-glucono-1,5-lactone + H+ + NADPH | cytosol | 1.1.1.49 | - | -
Glucose 6-phosphate dehydrogenase | D-Glucose 6-phosphate + NADP+ <=> 6-phospho-D-glucono-1,5-lactone + H+ + NADPH | cytosol | 1.1.1.49 | zwf [WP_012360245_1] | -
6-phosphogluconolactonase | 6-phospho-D-glucono-1,5-lactone + H2O => 6-Phospho-D-gluconate + H+ | cytosol | 3.1.1.31 | pgl [WP_012360243_1] | -
Phosphogluconate dehydrogenase | 6-Phospho-D-gluconate + NADP+ => CO2 + NADPH + D-Ribulose 5-phosphate | cytosol | 1.1.1.44 | gndA [WP_012360313_1] | -
Ribulose 5-phosphate 3-epimerase | D-Ribulose 5-phosphate <=> D-Xylulose 5-phosphate | cytosol | 5.1.3.1 | rpe [WP_012360228_1] | -
Transketolase | Alpha-D-Ribose 5-phosphate + D-Xylulose 5-phosphate <=> Glyceraldehyde 3-phosphate + Sedoheptulose 7-phosphate | cytosol | 2.2.1.1 | WP_012360247.1 | -
Transaldolase | Glyceraldehyde 3-phosphate + Sedoheptulose 7-phosphate <=> D-Erythrose 4-phosphate + D-Fructose 6-phosphate | cytosol | 2.2.1.2 | tal [WP_012360246_1] | -
Transketolase | D-Erythrose 4-phosphate + D-Xylulose 5-phosphate <=> D-Fructose 6-phosphate + Glyceraldehyde 3-phosphate | cytosol | 2.2.1.1 | WP_012360247.1 | -
Ribose-5-phosphate isomerase | Alpha-D-Ribose 5-phosphate <=> D-Ribulose 5-phosphate | cytosol | 5.3.1.6 | CKV82_RS04105 [WP_012360630_1] | -